MapMan bin: RNA processing > pre-mRNA splicing > U2-type-intron-specific major spliceosome > U5 small nuclear ribonucleoprotein particle (snRNP)
Species: Saccharum spontaneum
Database: MapMan bin assignment (PLAZA 5.0)
Identifier: 16.2.1.4
Parent bin: RNA processing > pre-mRNA splicing > U2-type-intron-specific major spliceosome
Child terms with annotated genes: RNA processing > pre-mRNA splicing > U2-type-intron-specific major spliceosome > U5 small nuclear ribonucleoprotein particle (snRNP) > protein factor (U5-15kDa/YLS8) (8); RNA processing > pre-mRNA splicing > U2-type-intron-specific major spliceosome > U5 small nuclear ribonucleoprotein particle (snRNP) > protein factor (SNU114/U5-116kDa) (3); RNA processing > pre-mRNA splicing > U2-type-intron-specific major spliceosome > U5 small nuclear ribonucleoprotein particle (snRNP) > protein factor (snRNP40/U5-40kDa) (2); RNA processing > pre-mRNA splicing > U2-type-intron-specific major spliceosome > U5 small nuclear ribonucleoprotein particle (snRNP) > protein factor (PRPF8/SUS2) (3); RNA processing > pre-mRNA splicing > U2-type-intron-specific major spliceosome > U5 small nuclear ribonucleoprotein particle (snRNP) > protein factor (PRPF6/PRP1/STA1) (4)

RNA processing > pre-mRNA splicing > U2-type-intron-specific major spliceosome > U5 small nuclear ribonucleoprotein particle (snRNP) > protein factor (U5-15kDa/YLS8) (8):
Sspon.06G0006410-1A, Sspon.06G0006410-2B, Sspon.06G0006410-3C, Sspon.08G0011410-2B, Sspon.08G0011410-1A, Sspon.06G0006410-4D, Sspon.08G0011410-3C, Sspon.08G0011410-1P

RNA processing > pre-mRNA splicing > U2-type-intron-specific major spliceosome > U5 small nuclear ribonucleoprotein particle (snRNP) > protein factor (SNU114/U5-116kDa) (3):
Sspon.08G0006100-1A, Sspon.08G0006100-1P, Sspon.08G0006100-2B

RNA processing > pre-mRNA splicing > U2-type-intron-specific major spliceosome > U5 small nuclear ribonucleoprotein particle (snRNP) > protein factor (snRNP40/U5-40kDa) (2):
Sspon.08G0025880-1C Sspon.08G0025880-2D

RNA processing > pre-mRNA splicing > U2-type-intron-specific major spliceosome > U5 small nuclear ribonucleoprotein particle (snRNP) > protein factor (PRPF8/SUS2) (3):
Sspon.08G0013830-1A, Sspon.08G0013850-1A, Sspon.08G0013830-3D

RNA processing > pre-mRNA splicing > U2-type-intron-specific major spliceosome > U5 small nuclear ribonucleoprotein particle (snRNP) > protein factor (PRPF6/PRP1/STA1) (4):
- Sspon.02G0027830-1A
- Sspon.02G0027830-2B
- Sspon.02G0027830-3C
- Sspon.02G0027830-4D
